AGORA2 Peptoniphilus harei ACS 146 V Sch2b: Vitamin B12 metabolism
Organism: Peptoniphilus harei ACS 146 V Sch2b
6 reactions and 1 gene.
Reactions are grouped by the subsystem they have in other AGORA2 strains.

1. Cobinamide adenyltransferase (CBIAT), EC 2.5.1.17
   ATP + Cobinamide + proton ⇌ Adenosyl cobinamide + triphosphate(5-)  (cytoplasm)
   MetaNetX MNXR81868

2. Adenosyl cobinamide kinase (ADOCBIK), EC 2.7.1.156
   Adenosyl cobinamide + ATP → Adenosyl cobinamide phosphate + ADP + proton  (cytoplasm)
   MetaNetX MNXR81559

3. Adenosyl cobinamide phosphate guanyltransferase (ACBIPGT), EC 2.7.1.156
   Adenosyl cobinamide phosphate + GTP + proton → Adenosine-GDP-cobinamide + Diphosphate  (cytoplasm)
   MetaNetX MNXR356

4. Adenosylcobalamin 5-phosphate synthase (ADOCBLS), EC 3.1.3.73
   Adenosine-GDP-cobinamide + N1-(alpha-D-ribosyl)-5,6-dimethylbenzimidazole → Adenosylcobalamin + GMP + proton  (cytoplasm)
   MetaNetX MNXR81563

5. alpha-ribazole 5-phosphate phosphatase (RZ5PP), EC 3.1.3.-
   N1-(5-Phospho-alpha-D-ribosyl)-5,6-dimethylbenzimidazole + Water → hydrogenphosphate + N1-(alpha-D-ribosyl)-5,6-dimethylbenzimidazole  (cytoplasm)
   MetaNetX MNXR4671

6. threonine-phosphate decarboxylase (THRPD), EC 4.1.1.81
   proton + L-Threonine O-3-phosphate → D-1-Aminopropan-2-ol O-phosphate + Carbon dioxide  (cytoplasm)
   Genes: 908338.3.246.peg
   MetaNetX MNXR5061